Target: Srpx2
Organism: Rattus norvegicus (translated from human by orthology)
Identifier: B5DF94
Protein name: Sushi repeat-containing protein SRPX2

Regulation collected from pathway and interaction resources:
- Foxp2 represses transcription of Srpx2 [ExTRI, NTNU.Curated, TRRUST, DoRothEA confidence D; PMID 20858596, 21711233]
- A0A0G2JSI8 regulates transcription of Srpx2 [HTRIdb; PMID 20610535]